Organism: Schrenkiella parvula
Source: MapMan bin assignment (PLAZA 5.0)

Genes assigned to this bin (1):
- Sp3g08810

MapMan bin: Protein biosynthesis > ribosome biogenesis > small ribosomal subunit (SSU) > SSU processome > pre-40S ribosomal subunit nuclear assembly > assembly factor (UTP7)
Identifier: 17.1.3.2.1.10
Parent bin: Protein biosynthesis > ribosome biogenesis > small ribosomal subunit (SSU) > SSU processome > pre-40S ribosomal subunit nuclear assembly
